L-lysine biosynthesis via DAP pathway in Thomasclavelia cocleata

Class: Amino-acid biosynthesis. Proteins placed by automatic annotation (unreviewed entries).

Sub-pathway: (S)-tetrahydrodipicolinate from L-aspartate
Step 1 of 4: aspartate kinase (EC 2.7.2.4). Genes: SAMN04489758_1602 (A0A1I0HSI4), SAMN04489758_1693 (A0A1I0HZT4)
  L-aspartate + ATP = 4-phospho-L-aspartate + ADP [RHEA:23776]
Step 2 of 4: aspartate-semialdehyde dehydrogenase (EC 1.2.1.11). Genes: asd (SAMN04489758_1692, A0A1I0HZ00)
  L-aspartate 4-semialdehyde + phosphate + NADP(+) = 4-phospho-L-aspartate + NADPH + H(+) [RHEA:24284]
Step 3 of 4: 4-hydroxy-tetrahydrodipicolinate synthase (EC 4.3.3.7). Genes: dapA (SAMN04489758_14220, A0A1I0H5L5)
  L-aspartate 4-semialdehyde + pyruvate = (2S,4S)-4-hydroxy-2,3,4,5-tetrahydrodipicolinate + H2O + H(+) [RHEA:34171]
Step 4 of 4: 4-hydroxy-tetrahydrodipicolinate reductase (EC 1.17.1.8). Genes: dapB (SAMN04489758_14219, A0A1I0H5F3)
  (S)-2,3,4,5-tetrahydrodipicolinate + NADP(+) + H2O = (2S,4S)-4-hydroxy-2,3,4,5-tetrahydrodipicolinate + NADPH + H(+) [RHEA:35331]
  (S)-2,3,4,5-tetrahydrodipicolinate + NAD(+) + H2O = (2S,4S)-4-hydroxy-2,3,4,5-tetrahydrodipicolinate + NADH + H(+) [RHEA:35323]

Sub-pathway: DL-2,6-diaminopimelate from (S)-tetrahydrodipicolinate
Step 1 of 1: diaminopimelate dehydrogenase (EC 1.4.1.16). Genes: SAMN04489758_12126 (A0A1I0FQC1)
  meso-2,6-diaminopimelate + NADP(+) + H2O = (S)-2-amino-6-oxoheptanedioate + NH4(+) + NADPH + H(+) [RHEA:13561]

Sub-pathway: DL-2,6-diaminopimelate from LL-2,6-diaminopimelate
Step 1 of 1: diaminopimelate epimerase (EC 5.1.1.7). Genes: dapF (SAMN04489758_10614, A0A1I0DFX4)
  (2S,6S)-2,6-diaminopimelate = meso-2,6-diaminopimelate [RHEA:15393]

Sub-pathway: L-lysine from DL-2,6-diaminopimelate
Step 1 of 1: diaminopimelate decarboxylase (EC 4.1.1.20). Genes: lysA (SAMN04489758_14218, A0A1I0H582)
  meso-2,6-diaminopimelate + H(+) = L-lysine + CO2 [RHEA:15101]
